Toll Like Receptor 9 (TLR9) Cascade

Organism: Caenorhabditis elegans
Source: Reactome R-CEL-168138; GO: toll-like receptor 9 signaling pathway (GO:0034162)

Inferred computationally, by protein orthology, from the curated human pathway; names of forms and residue numbers follow that pathway's proteins.

Parent pathway: Toll-like Receptor Cascades
Contains the pathways:
- MyD88 dependent cascade initiated on endosome

References, PMID: 14751759, 11564765, 9799232, 11470918, 11130078, 7700380

Members (sub-pathways included) (28): C49C3.10, F28C10.3, Y51B9A.9, atf-7, crh-1, fos-1, jkk-1, jnk-1, kgb-1, kgb-2, lip-1, mak-1, mak-2, mek-1, mkk-4, mpk-1, mpk-2, pmk-1, pmk-2, pmk-3, rskn-1, rskn-2, sek-1, sek-3, sek-4, sek-5, strd-1, zip-11